# Cellular respiration > oxidative phosphorylation > NADH dehydrogenase complex > non-core modules > beta subcomplex > component NDUFB4

Organism: Lactuca sativa
Source: MapMan bin assignment (PLAZA 5.0)

Genes assigned to this bin (1):
- Lsat_1_v5_gn_7_59680

Identifier: 2.4.1.4.2.4
Parent bin: Cellular respiration > oxidative phosphorylation > NADH dehydrogenase complex > non-core modules > beta subcomplex
